Organism: Brucella canis ATCC 23365. Proteins placed by automatic annotation (unreviewed entries).

Other members. Genes: BCAN_B0541 (A9MBI3)

Pathway: UDP-alpha-D-xylose biosynthesis (nucleotide-sugar biosynthesis) in Brucella canis ATCC 23365.
